Organism: Soboliphyme baturini. Proteins placed by automatic annotation (unreviewed entries).

Other members. Genes: SBAD_LOCUS11211 (A0A183J5R3)

Pathway: glycerol degradation via glycerol kinase pathway (polyol metabolism) in Soboliphyme baturini.
